KBase model GCF_000585495.1: Inorganic Ion Transport and Metabolism
Organism: Thermococcus nautili
6 reactions and 3 genes.
The model file names no subsystems; reactions are grouped by the subsystem or pathway that their identifiers have in BiGG, VMH, KEGG or MetaCyc, so a group may be only a fragment of its pathway.

- H2O [cytosol] + ATP [cytosol] + Cd2+ [cytosol] → ADP [cytosol] + Phosphate [cytosol] + H+ [cytosol] + Cd2+ [extracellular space]. Cadmium-translocating P-type ATPase (EC 3.6.3.3, 3.6.3.46, 3.A.3.-.-), encoded by BD01_RS10905.
- H2O [cytosol] + ATP [cytosol] + Fe2+ [extracellular space] → ADP [cytosol] + Phosphate [cytosol] + H+ [cytosol] + Fe2+ [cytosol]. iron (II) transport via ABC system, encoded by feoB [BD01_RS03685].
- H2O [cytosol] + ATP [cytosol] + Zn2+ [extracellular space] → ADP [cytosol] + Phosphate [cytosol] + Zn2+ [cytosol] + H+ [cytosol]. zinc transport via ABC system (EC 3.A.1.15.-, 7.2.2.s), encoded by BD01_RS04555.
- H2O [cytosol] + ATP [cytosol] + fe3 [extracellular space] → ADP [cytosol] + Phosphate [cytosol] + H+ [cytosol] + fe3 [cytosol]. ATP phosphohydrolase (ferric-ion-transporting) (EC 3.6.3.30, 7.2.2.e), no gene assigned.
- H2O [cytosol] + ATP [cytosol] + Hg2+ [cytosol] → ADP [cytosol] + Phosphate [cytosol] + H+ [cytosol] + Hg2+ [extracellular space]. Mercury (Hg+2) ABC transporter, encoded by BD01_RS10905.
- Sulfate + H+ → 2 O2 + H2S in the cytosol. Hydrogen sulfide oxidation, no gene assigned.

Genes: BD01_RS10905, feoB, BD01_RS04555